# Streptomycin biosynthesis - Alteromonas algae
KEGG pathway aale00521
Organism: Alteromonas algae (Prokaryotes > Bacteria > other Gammaproteobacteria > Alteromonas)
The steps and any description are KEGG's general ones. This genome's genes are matched to them by orthology.
Only part of this genome's gene assignments is listed here.
Class: Metabolism > Biosynthesis of other secondary metabolites

dTDP-L-Rha biosynthesis, Glc-1P => dTDP-L-Rha (module M00793, complete in this genome):
1) D-Glucose 1-phosphate => dTDP-glucose. Reaction R02328.
2) dTDP-glucose => dTDP-4-oxo-6-deoxy-D-glucose. dTDP-glucose <=> dTDP-4-oxo-6-deoxy-D-glucose + H2O (R06513, EC 4.2.1.46). Catalysed by dTDP-glucose 4,6-dehydratase: rfbB (ACOJRU_15100).
3) dTDP-4-oxo-6-deoxy-D-glucose => dTDP-4-dehydro-beta-L-rhamnose. Reaction R06514.
4) dTDP-4-dehydro-beta-L-rhamnose => dTDP-L-rhamnose. dTDP-L-rhamnose + NADP+ <=> dTDP-4-dehydro-beta-L-rhamnose + NADPH + H+ (R02777, EC 1.1.1.133). Catalysed by dTDP-4-dehydrorhamnose reductase: rfbD (ACOJRU_15105).

Further reactions:
  D-Glucose 1-phosphate <=> D-Glucose 6-phosphate (R08639, EC 5.4.2.2). Catalysed by phosphoglucomutase: pgm (ACOJRU_06885).
  1D-myo-Inositol 3-phosphate => myo-Inositol. 1D-myo-Inositol 3-phosphate + H2O <=> myo-Inositol + Orthophosphate (R01187, EC 3.1.3.25). Catalysed by myo-inositol-1(or 4)-monophosphatase: suhB (ACOJRU_12170).
  D-Glucose => D-Glucose 6-phosphate. ATP + D-Glucose <=> ADP + D-Glucose 6-phosphate (R00299, EC 2.7.1.2). Catalysed by glucokinase: glk (ACOJRU_10495).

Modules complete in this genome:
  dTDP-L-Rha biosynthesis, Glc-1P => dTDP-L-Rha (M00793)
